# ROBO2
Organism: Callithrix jacchus

Ligands in cell-cell communication lists:
- ROBO1: listed by ConnectomeDB2025; inferred from the human pair; PMID 12504588
- ROBO2: listed by ConnectomeDB2025; inferred from the human pair; PMID 12504588
- SLIT1: listed by ConnectomeDB2025; inferred from the human pair; PMID 30547091
- SLIT2: listed by ConnectomeDB2025; inferred from the human pair; PMID 29317497
- SLIT3: listed by ConnectomeDB2025; inferred from the human pair; PMID 29504949